Organism: Medicago truncatula
Source: MapMan bin assignment (PLAZA 5.0)

Genes assigned to this bin (1):
- Medtr3g087760

MapMan bin: Vesicle trafficking > post-Golgi trafficking > vesicle tethering > TRAPP-III-complex-specific components > component TRAPPC12
Identifier: 22.3.4.7.3
Parent bin: Vesicle trafficking > post-Golgi trafficking > vesicle tethering > TRAPP-III-complex-specific components
